Lysine degradation - Botrytis cinerea (gray mold)
KEGG pathway bfu00310
Organism: Botrytis cinerea (gray mold) (Eukaryotes > Fungi > Ascomycetes > Leotiomycetes)
Genes are placed on KEGG's reference pathway by orthology. The organism may not use every step.
Class: Metabolism > Amino acid metabolism

## Reactions
  5-Oxopentanoate <=> Glutarate. 5-Oxopentanoate + NAD+ + H2O <=> Glutarate + NADH + H+ (R02401, EC 1.2.1.20). Catalysed by succinate-semialdehyde dehydrogenase / glutarate-semialdehyde dehydrogenase: BCIN_06g01640.
  Glutaryl-CoA => Crotonoyl-CoA. Glutaryl-CoA + Electron-transferring flavoprotein <=> Crotonoyl-CoA + Reduced electron-transferring flavoprotein + CO2 (R02488, EC 1.3.8.6). Catalysed by glutaryl-CoA dehydrogenase: BCIN_02g04910.
  Crotonoyl-CoA => (S)-3-Hydroxybutanoyl-CoA. (S)-3-Hydroxybutanoyl-CoA <=> Crotonoyl-CoA + H2O (R03026, EC 4.2.1.17). Catalysed by enoyl-CoA hydratase: BCIN_03g05840.
  Acetoacetyl-CoA => Acetyl-CoA. 2 Acetyl-CoA <=> CoA + Acetoacetyl-CoA (R00238, EC 2.3.1.9). Catalysed by acetyl-CoA C-acetyltransferase: BCIN_06g05400, BCIN_05g07430.
  [Dihydrolipoyllysine-residue succinyltransferase] S-glutaryldihydrolipoyllysine => Glutaryl-CoA. Glutaryl-CoA + Enzyme N6-(dihydrolipoyl)lysine <=> CoA + [Dihydrolipoyllysine-residue succinyltransferase] S-glutaryldihydrolipoyllysine (R02571, EC 2.3.1.61). Catalysed by 2-oxoglutarate dehydrogenase E2 component (dihydrolipoamide succinyltransferase): Bckgd2 (BCIN_02g06820).
  Enzyme N6-(dihydrolipoyl)lysine => Enzyme N6-(lipoyl)lysine. Enzyme N6-(dihydrolipoyl)lysine + NAD+ <=> Enzyme N6-(lipoyl)lysine + NADH + H+ (R07618, EC 1.8.1.4). Catalysed by dihydrolipoyl dehydrogenase: BCIN_02g06400.
  L-Lysine <=> (3S)-3,6-Diaminohexanoate (R00461, EC 5.4.3.2). Catalysed by lysine 2,3-aminomutase: BCIN_15g01130.
  L-Lysine => N6-(L-1,3-Dicarboxypropyl)-L-lysine. N6-(L-1,3-Dicarboxypropyl)-L-lysine + NAD+ + H2O <=> L-Lysine + 2-Oxoglutarate + NADH + H+ (R00715, EC 1.5.1.7). Catalysed by saccharopine dehydrogenase (NAD+, L-lysine forming): Bclys1 (BCIN_05g04270).
  N6-(L-1,3-Dicarboxypropyl)-L-lysine <=> L-2-Aminoadipate 6-semialdehyde. N6-(L-1,3-Dicarboxypropyl)-L-lysine + NADP+ + H2O <=> L-Glutamate + L-2-Aminoadipate 6-semialdehyde + NADPH + H+ (R02315, EC 1.5.1.10). Catalysed by saccharopine dehydrogenase (NADP+, L-glutamate forming): Bclys9 (BCIN_03g09280).
  L-Pipecolate => (S)-2,3,4,5-Tetrahydropyridine-2-carboxylate. L-Pipecolate + Oxygen <=> (S)-2,3,4,5-Tetrahydropyridine-2-carboxylate + Hydrogen peroxide (R02204, EC 1.5.3.7). Catalysed by sarcosine oxidase / L-pipecolate oxidase: Bcdao2 (BCIN_11g04320), Bcdao5 (BCIN_06g00740), Bcdao4 (BCIN_06g06380).
  Protein lysine => Protein N6-methyl-L-lysine. Protein lysine + S-Adenosyl-L-methionine <=> Protein N6-methyl-L-lysine + S-Adenosyl-L-homocysteine (R03875, EC 2.1.1.354, 2.1.1.355, 2.1.1.359, 2.1.1.360). Catalysed by [histone H3]-lysine4 N-trimethyltransferase ASH1L: BCIN_01g02240; [histone H3]-lysine9 N-trimethyltransferase SUV39H: BcDIM5 (BCIN_11g02360); [histone H3]-lysine4 N-trimethyltransferase SETD1: Bcset1 (BCIN_06g06760); [histone H3]-lysine79 N-trimethyltransferase: Bcdot1 (BCIN_08g04180); [histone H3]-lysine36 N-trimethyltransferase: Bcset2 (BCIN_10g05250).
  Protein N6-methyl-L-lysine => Protein N6,N6-dimethyl-L-lysine. S-Adenosyl-L-methionine + Protein N6-methyl-L-lysine <=> S-Adenosyl-L-homocysteine + Protein N6,N6-dimethyl-L-lysine (R04866, EC 2.1.1.354, 2.1.1.355, 2.1.1.359, 2.1.1.360, 2.1.1.362). Catalysed by [histone H3]-lysine4 N-trimethyltransferase ASH1L: BCIN_01g02240; [histone H3]-lysine9 N-trimethyltransferase SUV39H: BcDIM5; [histone H3]-lysine4 N-trimethyltransferase SETD1: Bcset1; [histone H3]-lysine79 N-trimethyltransferase: Bcdot1; [histone H4]-N-methyl-L-lysine20 N-methyltransferase: BCIN_16g03730; [histone H3]-lysine36 N-trimethyltransferase: Bcset2.
  Protein N6,N6-dimethyl-L-lysine => Protein N6,N6,N6-trimethyl-L-lysine. S-Adenosyl-L-methionine + Protein N6,N6-dimethyl-L-lysine <=> S-Adenosyl-L-homocysteine + Protein N6,N6,N6-trimethyl-L-lysine (R04867, EC 2.1.1.354, 2.1.1.355, 2.1.1.359, 2.1.1.360). Catalysed by [histone H3]-lysine4 N-trimethyltransferase ASH1L: BCIN_01g02240; [histone H3]-lysine9 N-trimethyltransferase SUV39H: BcDIM5; [histone H3]-lysine4 N-trimethyltransferase SETD1: Bcset1; [histone H3]-lysine79 N-trimethyltransferase: Bcdot1; [histone H3]-lysine36 N-trimethyltransferase: Bcset2.
  N6,N6,N6-Trimethyl-L-lysine => (3S)-3-Hydroxy-N6,N6,N6-trimethyl-L-lysine. N6,N6,N6-Trimethyl-L-lysine + 2-Oxoglutarate + Oxygen <=> (3S)-3-Hydroxy-N6,N6,N6-trimethyl-L-lysine + Succinate + CO2 (R03451, EC 1.14.11.8). Catalysed by trimethyllysine dioxygenase: BCIN_10g02100.
  4-Trimethylammoniobutanal => 4-Trimethylammoniobutanoate. 4-Trimethylammoniobutanal + NAD+ + H2O <=> 4-Trimethylammoniobutanoate + NADH + H+ (R03283, EC 1.2.1.3). Catalysed by aldehyde dehydrogenase (NAD+): BCIN_13g05810, BCIN_03g01130.
  4-Trimethylammoniobutanoate => Carnitine. 4-Trimethylammoniobutanoate + 2-Oxoglutarate + Oxygen <=> Carnitine + Succinate + CO2 (R02397, EC 1.14.11.1). Catalysed by gamma-butyrobetaine dioxygenase: BCIN_15g01670.
